Type IVB secretion/DNA transfer system in Shinella HZN7

Genome GCF_001652565.1 (Alphaproteobacteria); 1 of 7 orthologous groups present.

- DotG, Type IVB secretion/DNA transfer system protein DotG/IcmE, contains pentapeptide repeats (COG1357): shn_RS32615 (WP_245337551.1, 218 aa)
Not found in this genome: DotC (COG6034), DotD (COG6035), DotE (COG6036), DotF (COG6037), DotH (COG6038), DotN (COG6039)
